# Daldinia loculata CBS 113971 v1.0 (Dalloc1)

Carbohydrate-active enzymes of this genome, by CAZy family (JGI protein ids).
Taxonomy ID: 103429
Lineage: cellular organisms; Eukaryota; Opisthokonta; Fungi; Dikarya; Ascomycota; saccharomyceta; Pezizomycotina; leotiomyceta; sordariomyceta; Sordariomycetes; Xylariomycetidae; Xylariales; Hypoxylaceae; Daldinia
PMID: 34797921
Glycoside Hydrolases (GH) in 239 proteins; GlycosylTransferases (GT) in 89 proteins; Polysaccharide Lyases (PL) in 11 proteins; Carbohydrate Esterases (CE) in 27 proteins; Auxiliary Activitys (AA) in 88 proteins; Carbohydrate-Binding Modules (CBM) in 41 proteins

GH1
  201113
GH2
  351221
  31899
  208302
  358498
  347566
  343359
  38855
  326388
  360998
GH3
  360011
  316327
  351012
  344298
  361710
  348158
  340431
  365141
  349422
  364103
  310130
  100153
  286975
  332707
  331088
  342392
GH5
  348612
  229551
  210639
  362549
  347246
  34420
  321062
  314703
  124596
  330363
  344479
  100374
  147493
  342662
  347547
GH6
  368446
  43003
GH7
  11999
  362191
  97407
  325409
  134881
GH10
  321494
  355072
GH11
  251723
  360204
  315152
GH13
  352094
  350977
  222682
GH13+GH133
  324171
GH15
  333350
GH15+CBM20
  357345
GH16
  342344
  60526
  331293
  368457
  318479
  33407
  67645
  362427
  74673
  342349
  296007
  13692
  287422
  346475
  39297
GH16+CBM1
  366585
GH17
  241185
  332429
  323633
  352529
  316296
  334704
  357199
GH18
  329031
  358600
  354369
  348494
  338336
  323809
  354336
  116576
  357244
  313880
  316101
  362196
GH18+CBM18+GH18
  346563
GH20
  352906
  345757
GH25
  195232
GH27
  327055
  368656
GH27+CBMnc
  58403
GH28
  364641
  330793
  346473
GH29
  350198
  318266
GH30
  29885
  345943
  341494
GH31
  369022
  353359
  331915
  334443
  116283
GH32
  344308
GH35
  326154
  315161
  328332
  292947
GH36
  356969
  358717
GH37
  354410
  331835
GH38
  16205
GH43
  354490
  349239
  158429
  357096
  361574
  215366
  363735
  315927
  360645
  334425
  362852
  338596
GH43+CBM35
  76056
  64927
  317956
GH43+CBM66
  324055
GH43+CBM91
  366246
  341049
  332595
GH43+CBMnc
  150300
  362841
GH45
  336434
GH47
  246633
  328081
  333435
  325302
  336419
  357081
  349663
  360190
GH51
  345499
  288640
GH53
  323641
GH55
  182926
  1349
  363987
  321700
  338643
GH62
  364466
GH63
  72967
GH64
  355374
  314816
  332434
GH67
  190933
GH71
  367319
  290542
GH72
  336663
  199732
  227796
  319646
GH72+CBM43
  315833
  325428
GH74
  332483
GH75
  306171
  319005
GH76
  369153
  356559
  354922
  335375
  22134
  316390
  316937
  315109
  360308
  327744
  70336
GH78
  331506
  122112
GH79
  257215
  313996
  319149
  337317
  329623
GH81
  367797
GH88
  361645
GH92
  352894
  332265
  131105
  285987
  17887
  352536
GH93
  337234
  322684
  187244
  348176
GH94
  178455
GH105
  336891
  162656
  357790
GH115
  257078
GH125
  347909
  339616
  353267
GH127
  356877
GH128
  363594
  7689
  351004
GH131
  184770
GH132
  262839
  342634
GH142
  365729
GH152
  75918
GH154
  73100
GH195
  367353
GHnc
  336186
  356933
  322083
  329385
  346853
GT1
  331734
  362777
  353910
  217896
  107280
  266779
GT2
  14401
  261327
  235324
  361117
  340980
  324456
  335536
  358520
  130782
  339150
  219647
  362069
  319302
GT3
  358792
GT4
  353608
  347193
  20101
  366837
  269927
GT8
  314564
  324927
  366786
GT15
  344835
  364956
  357669
  337600
  348571
  84479
GT20
  324074
  320949
  333944
GT21
  339061
GT22
  353033
  341941
  348409
  185549
GT24
  338831
GT31
  359360
  319980
GT32
  346173
  213665
GT33
  359719
GT34
  2675
  13661
GT35
  60890
GT39
  311024
  363276
  55932
GT41
  317585
GT48
  118749
GT50
  289034
GT57
  334311
  359990
GT58
  312454
GT59
  160082
GT62
  330019
  284403
  367666
GT66
  354428
GT69
  34189
  175022
  318566
GT76
  367400
GT90
  353192
  100745
  329535
  209479
  350494
GT139
  337597
GTnc
  327453
  162909
  310914
  350771
  124195
  356069
  326233
  314043
  316281
  292696
  63138
  67448
  367819
  259904
PL1
  356728
  354349
PL4
  356560
  362895
  369527
  331492
  346017
PL20
  362188
  340720
PL26
  358939
PL42
  350062
CE1
  311117
  319093
  327579
  351237
CE3
  335545
  363147
CE4
  323672
  347890
  348490
CE5
  271341
  347513
  292230
  202888
  344326
  361689
CE8
  331493
CE9
  332706
CE12
  361680
  316600
CE15
  360781
  353909
  358880
CE16
  356104
  311958
CEnc
  326573
AA1
  207465
  328320
  162316
  327543
  311993
  246382
  319156
  279338
  324535
  200250
AA2
  329911
  332556
AA3
  366036
  315082
  351277
  336522
  351753
  347875
  359274
  350586
  368225
  367117
  324722
  359079
  252695
  339023
  359685
  305285
  368927
  359743
  348407
  147794
  308132
  359279
  314502
  329331
  357400
  351274
  312774
  19458
AA4
  348931
  320600
  361929
AA5
  358313
AA6
  115200
AA7
  315923
AA8
  196460
  204260
  317919
AA8+AA3
  284720
AA8+AA3+CBM1
  320876
AA9
  316971
  345614
  17771
  63187
  179689
  214561
  326847
  341901
  350199
  331436
  113575
  266552
  342076
  312664
  361444
  317440
  33600
  129548
  284889
  319935
  367374
  361114
AA9+CBM1
  339289
  318001
  121048
  318999
AA11
  320730
  325406
  142773
  192586
AA12
  127696
  361211
AA13+CBM20
  77265
AA14
  351873
AA16
  101155
CBM1+GH5
  298203
CBM1+GH6
  358744
CBM18+CBM18
  29518
CBM18+CBM18+CBM18+CE4
  358373
CBM18+CE4+CBM18+CBM18
  146994
CBM18+GH16
  222435
CBM21
  361067
CBM48
  344650
  313027
CBM48+GH13
  363112
CBM50
  325495
  117532
  355928
CBM50+CBM50
  368736
  131972
  70831
CBM50+CBM50+CBM50+CBM18+GH18
  321672
CBM52
  320947
CBMnc
  317559